Glutathione metabolism in Roseospira visakhapatnamensis

Class: Sulfur metabolism. Proteins placed by automatic annotation (unreviewed entries).

Member: glutathione gamma-glutamate hydrolase (EC 3.4.19.13); gamma-glutamyltransferase (EC 2.3.2.2). Genes: GGD89_002541 (A0A7W6RE64)
  an S-substituted glutathione + H2O = an S-substituted L-cysteinylglycine + L-glutamate [RHEA:59468]
  glutathione + H2O = L-cysteinylglycine + L-glutamate [RHEA:28807]
  an N-terminal (5-L-glutamyl)-[peptide] + an alpha-amino acid = 5-L-glutamyl amino acid + an N-terminal L-alpha-aminoacyl-[peptide] [RHEA:23904]
